PlantSEED subsystem: Ubiquinone biosynthesis

Organism: Gossypium raimondii. PlantSEED functional roles with their genes and reactions; genes were assigned by protein similarity to curated Arabidopsis enzymes.

Solanesyl diphosphate synthase (EC 2.5.1.85)
  genes: Gorai.013G176100.1, Gorai.001G118100.1, Gorai.011G047900.1
  Isopentenyldiphosphate + pendp => PPi + all-trans-Hexaprenyl diphosphate
  Isopentenyldiphosphate + Geranylgeranyl diphosphate => PPi + pendp
  Isopentenyldiphosphate + Solanesyl diphosphate => PPi + all trans Decaprenyl diphosphate
  Isopentenyldiphosphate + Farnesylfarnesylgeraniol => PPi + Solanesyl diphosphate
  Isopentenyldiphosphate + Farnesyldiphosphate => PPi + Geranylgeranyl diphosphate
  Isopentenyldiphosphate + all-trans-Heptaprenyl diphosphate => PPi + Farnesylfarnesylgeraniol
  Isopentenyldiphosphate + all-trans-Hexaprenyl diphosphate => PPi + all-trans-Heptaprenyl diphosphate
4-hydroxybenzoate polyprenyltransferase (EC 2.5.1.39)
  genes: Gorai.008G153000.1, Gorai.008G149600.1
  4-Hydroxybenzoate + Solanesyl diphosphate => PPi + Nonaprenyl-4-hydroxybenzoate
Ubiquinone biosynthesis monooxygenase COQ6 (EC 1.14.13.-), required for C5-hydroxylation step
  genes: Gorai.006G220300.1
  NADPH + O2 + H+ + Nonaprenyl-4-hydroxybenzoate => H2O + NADP + 3,4-dihydroxy-5-all-trans-nonaprenylbenzoate
3,4-dihydroxy-5-polyprenylbenzoate methyltransferase (EC 2.1.1.114)
  genes: Gorai.002G205900.1, Gorai.002G206300.1
  S-Adenosyl-L-methionine + 3,4-dihydroxy-5-all-trans-nonaprenylbenzoate <=> S-Adenosyl-homocysteine + H+ + 3-(3,7,11,15,19,23-nonamethyltetracosa-2,6,10,14,18,22-hexaenyl) -4-hydroxy-5-methoxy-benzoic acid
Ubiquinone/menaquinone biosynthesis methyltransferase UbiE (EC 2.1.1.-)
  genes: Gorai.004G025900.1, Gorai.006G178500.1
  S-Adenosyl-L-methionine + 2-methoxy-6-all trans-nonaprenyl-2-methoxy-1,4-benzoquinol <=> S-Adenosyl-homocysteine + H+ + 2-nonaprenyl-3-methyl-6-methoxy-1,4-benzoquinol
3-demethylubiquinol 3-O-methyltransferase (EC 2.1.1.64)
  genes: Gorai.002G205900.1, Gorai.002G206300.1
  S-Adenosyl-L-methionine + 3-demethylubiquinol-9 <=> S-Adenosyl-homocysteine + H+ + ubiquinol(9)

Class: Cofactors

MetaCyc pathways covered: ubiquinol-9 biosynthesis (eukaryotic)